CDP-diacylglycerol biosynthesis in Trichechus manatus latirostris

Class: Phospholipid metabolism. Proteins placed by automatic annotation (unreviewed entries).

Sub-pathway: CDP-diacylglycerol from sn-glycerol 3-phosphate
Step 1 of 3: glycerol-3-phosphate 1-O-acyltransferase (EC 2.3.1.15). Genes: GPAM (A0A2Y9QUD2)
  sn-glycerol 3-phosphate + an acyl-CoA = a 1-acyl-sn-glycero-3-phosphate + CoA [RHEA:15325]
  sn-glycerol 3-phosphate + hexadecanoyl-CoA = 1-hexadecanoyl-sn-glycero-3-phosphate + CoA [RHEA:35723]
  sn-glycerol 3-phosphate + (9Z)-octadecenoyl-CoA = 1-(9Z-octadecenoyl)-sn-glycero-3-phosphate + CoA [RHEA:37199]
  (9Z,12Z)-octadecadienoyl-CoA + sn-glycerol 3-phosphate = 1-(9Z,12Z)-octadecadienoyl-sn-glycero-3-phosphate + CoA [RHEA:37203]
  dodecanoyl-CoA + sn-glycerol 3-phosphate = 1-dodecanoyl-sn-glycerol 3-phosphate + CoA [RHEA:35727]
  sn-glycerol 3-phosphate + octadecanoyl-CoA = 1-octadecanoyl-sn-glycero-3-phosphate + CoA [RHEA:37195]
  1-acyl-sn-glycero-3-phospho-(1'-sn-glycerol) + an acyl-CoA = a 1,2-diacyl-sn-glycero-3-phospho-(1'-sn-glycerol) + CoA [RHEA:33203]
Step 3 of 3: phosphatidate cytidylyltransferase (EC 2.7.7.41). Genes: TAMM41 (A0A2Y9FXI6)
  a 1,2-diacyl-sn-glycero-3-phosphate + CTP + H(+) = a CDP-1,2-diacyl-sn-glycerol + diphosphate [RHEA:16229]
Step 3 of 3: phosphatidate cytidylyltransferase (EC 2.7.7.41). Genes: CDS1 (A0A2Y9EAU7)
  a 1,2-diacyl-sn-glycero-3-phosphate + CTP + H(+) = a CDP-1,2-diacyl-sn-glycerol + diphosphate [RHEA:16229]
  1,2-di-(5Z,8Z,11Z,14Z)-eicosatetraenoyl-sn-glycero-3-phosphate + CTP + H(+) = 1,2-di-(5Z,8Z,11Z,14Z-eicosatetraenoyl)-sn-glycero-3-cytidine-5'-diphosphate + diphosphate [RHEA:45656]
  1-octadecanoyl-2-(9Z,12Z-octadecadienoyl)-sn-glycero-3-phosphate + CTP + H(+) = 1-octadecanoyl-2-(9Z,12Z-octadecadienoyl)-sn-glycero-3-cytidine-5'-diphosphate + diphosphate [RHEA:45660]
  1,2-di-(9Z,12Z-octadecadienoyl)-sn-glycero-3-phosphate + CTP + H(+) = 1,2-di-(9Z,12Z-octadecadienoyl)-sn-glycero-3-cytidine-5'-diphosphate + diphosphate [RHEA:45672]
  1-octadecanoyl-2-(4Z,7Z,10Z,13Z,16Z,19Z-docosahexaenoyl)-sn-glycero-3-phosphate + CTP + H(+) = 1-octadecanoyl-2-(4Z,7Z,10Z,13Z,16Z,19Z-docosahexaenoyl)-sn-glycero-3-cytidine-5'-diphosphate + diphosphate [RHEA:45668]
  1-octadecanoyl-2-(5Z,8Z,11Z,14Z-eicosatetraenoyl)-sn-glycero-3-phosphate + CTP + H(+) = 1-octadecanoyl-2-(5Z,8Z,11Z,14Z-eicosatetraenoyl)-sn-glycero-3-cytidine-5'-diphosphate + diphosphate [RHEA:45648]
  1-hexadecanoyl-2-(5Z,8Z,11Z,14Z-eicosatetraenoyl)-sn-glycero-3-phosphate + CTP + H(+) = 1-hexadecanoyl-2-(5Z,8Z,11Z,14Z-eicosatetraenoyl)-sn-glycero-3-cytidine-5'-diphosphate + diphosphate [RHEA:45652]
  1-octadecanoyl-2-(9Z-octadecenoyl)-sn-glycero-3-phosphate + CTP + H(+) = 1-octadecanoyl-2-(9Z-octadecenoyl)-sn-glycero-3-cytidine-5'-diphosphate + diphosphate [RHEA:45664]
  1,2-di-(9Z-octadecenoyl)-sn-glycero-3-phosphate + CTP + H(+) = 1,2-di-(9Z-octadecenoyl)-sn-glycero-3-cytidine-5'-diphosphate + diphosphate [RHEA:45676]
Step 3 of 3: phosphatidate cytidylyltransferase (EC 2.7.7.41). Genes: CDS2 (A0A2Y9DZ13)
  a 1,2-diacyl-sn-glycero-3-phosphate + CTP + H(+) = a CDP-1,2-diacyl-sn-glycerol + diphosphate [RHEA:16229]
  1-octadecanoyl-2-(4Z,7Z,10Z,13Z,16Z,19Z-docosahexaenoyl)-sn-glycero-3-phosphate + CTP + H(+) = 1-octadecanoyl-2-(4Z,7Z,10Z,13Z,16Z,19Z-docosahexaenoyl)-sn-glycero-3-cytidine-5'-diphosphate + diphosphate [RHEA:45668]
  1,2-di-(5Z,8Z,11Z,14Z)-eicosatetraenoyl-sn-glycero-3-phosphate + CTP + H(+) = 1,2-di-(5Z,8Z,11Z,14Z-eicosatetraenoyl)-sn-glycero-3-cytidine-5'-diphosphate + diphosphate [RHEA:45656]
  1,2-di-(9Z-octadecenoyl)-sn-glycero-3-phosphate + CTP + H(+) = 1,2-di-(9Z-octadecenoyl)-sn-glycero-3-cytidine-5'-diphosphate + diphosphate [RHEA:45676]
  1-hexadecanoyl-2-(5Z,8Z,11Z,14Z-eicosatetraenoyl)-sn-glycero-3-phosphate + CTP + H(+) = 1-hexadecanoyl-2-(5Z,8Z,11Z,14Z-eicosatetraenoyl)-sn-glycero-3-cytidine-5'-diphosphate + diphosphate [RHEA:45652]
  1-octadecanoyl-2-(9Z-octadecenoyl)-sn-glycero-3-phosphate + CTP + H(+) = 1-octadecanoyl-2-(9Z-octadecenoyl)-sn-glycero-3-cytidine-5'-diphosphate + diphosphate [RHEA:45664]
  1,2-di-(9Z,12Z-octadecadienoyl)-sn-glycero-3-phosphate + CTP + H(+) = 1,2-di-(9Z,12Z-octadecadienoyl)-sn-glycero-3-cytidine-5'-diphosphate + diphosphate [RHEA:45672]
  1-octadecanoyl-2-(9Z,12Z-octadecadienoyl)-sn-glycero-3-phosphate + CTP + H(+) = 1-octadecanoyl-2-(9Z,12Z-octadecadienoyl)-sn-glycero-3-cytidine-5'-diphosphate + diphosphate [RHEA:45660]
  1-octadecanoyl-2-(5Z,8Z,11Z,14Z-eicosatetraenoyl)-sn-glycero-3-phosphate + CTP + H(+) = 1-octadecanoyl-2-(5Z,8Z,11Z,14Z-eicosatetraenoyl)-sn-glycero-3-cytidine-5'-diphosphate + diphosphate [RHEA:45648]

Not placed at a step:
Other members. Genes: TAMM41 (A0A2Y9RP10)
